Organism: Mus musculus (translated from human by orthology)
Evidence: text mining, prediction, high-throughput screens or automatic expansion of pathway diagrams; not curated as such by hand

Text-mined or predicted regulation:
1. Phosphorylation at Ser104 by Fam20c [REACH; PMID 30319456]
2. Phosphorylation at Ser129 by Fam20c [REACH; PMID 30319456]
3. Phosphorylation at Ser402 by Fam20c [REACH; PMID 30319456]
4. Phosphorylation at Ser474 by Fam20c [REACH; PMID 30319456]
5. Phosphorylation at Ser528 by Fam20c [REACH; PMID 30319456]

Target: Hrc
Identifier: Q9QZV4